# Carbon fixation in photosynthetic organisms - Cycloclasticus sp. P1
KEGG pathway cyq00710
Organism: Cycloclasticus sp. P1 (Prokaryotes > Bacteria > other Gammaproteobacteria > Cycloclasticus)
Derived from the reference map by orthology, which does not show that the pathway is active here.
Class: Metabolism > Energy metabolism

## Reductive pentose phosphate cycle (Calvin cycle) (module M00165, partly present)
1) CO2 + D-Ribulose 1,5-bisphosphate => 3-Phospho-D-glycerate. Reaction R00024. No gene is listed for this step.
2) 3-Phospho-D-glycerate => 3-Phospho-D-glyceroyl phosphate. ATP + 3-Phospho-D-glycerate <=> ADP + 3-Phospho-D-glyceroyl phosphate (R01512, EC 2.7.2.3). Catalysed by phosphoglycerate kinase: Q91_2052.
3) 3-Phospho-D-glyceroyl phosphate => D-Glyceraldehyde 3-phosphate. D-Glyceraldehyde 3-phosphate + Orthophosphate + NAD+ <=> 3-Phospho-D-glyceroyl phosphate + NADH + H+ (R01061, EC 1.2.1.12). Catalysed by glyceraldehyde 3-phosphate dehydrogenase (phosphorylating): gapA (Q91_0560), Q91_2053.
4) D-Glyceraldehyde 3-phosphate <=> Glycerone phosphate (R01015, EC 5.3.1.1). Catalysed by triosephosphate isomerase (TIM): Q91_1447.
5) D-Glyceraldehyde 3-phosphate + Glycerone phosphate => D-Fructose 1,6-bisphosphate. D-Fructose 1,6-bisphosphate <=> Glycerone phosphate + D-Glyceraldehyde 3-phosphate (R01068, EC 4.1.2.13). Catalysed by fructose-bisphosphate aldolase, class II: fbaA (Q91_0623).
6) D-Fructose 1,6-bisphosphate => D-Fructose 6-phosphate. Reaction R00762. No gene is listed for this step.
7) D-Fructose 6-phosphate + D-Glyceraldehyde 3-phosphate <=> D-Erythrose 4-phosphate + D-Xylulose 5-phosphate (R01067, EC 2.2.1.1). Catalysed by transketolase: tktA (Q91_2054).
8) D-Erythrose 4-phosphate + Glycerone phosphate => Sedoheptulose 1,7-bisphosphate. Sedoheptulose 1,7-bisphosphate <=> Glycerone phosphate + D-Erythrose 4-phosphate (R01829, EC 4.1.2.13). Catalysed by fructose-bisphosphate aldolase, class II: fbaA.
9) From the product of step 7: D-Erythrose 4-phosphate + D-Fructose 6-phosphate => Sedoheptulose 7-phosphate + D-Glyceraldehyde 3-phosphate. Reaction R08575. No gene is listed for this step.
10) From the product of step 8: Sedoheptulose 1,7-bisphosphate => Sedoheptulose 7-phosphate. Reaction R01845. No gene is listed for this step.
11) Sedoheptulose 7-phosphate + D-Glyceraldehyde 3-phosphate <=> D-Ribose 5-phosphate + D-Xylulose 5-phosphate (R01641, EC 2.2.1.1). Catalysed by transketolase: tktA.
12) D-Ribose 5-phosphate <=> D-Ribulose 5-phosphate (R01056, EC 5.3.1.6). Catalysed by ribose 5-phosphate isomerase A: Q91_1965.
13) From the product of step 11: D-Xylulose 5-phosphate => D-Ribulose 5-phosphate. D-Ribulose 5-phosphate <=> D-Xylulose 5-phosphate (R01529, EC 5.1.3.1). Catalysed by ribulose-phosphate 3-epimerase: rpe (Q91_2003).
14) D-Ribulose 5-phosphate => D-Ribulose 1,5-bisphosphate. Reaction R01523. No gene is listed for this step.

## Further reactions
  Oxaloacetate => (S)-Malate. (S)-Malate + NAD+ <=> Oxaloacetate + NADH + H+ (R00342, EC 1.1.1.37). Catalysed by malate dehydrogenase: mdh (Q91_1444).
  Oxaloacetate => Phosphoenolpyruvate. ATP + Oxaloacetate <=> ADP + Phosphoenolpyruvate + CO2 (R00341, EC 4.1.1.49). Catalysed by phosphoenolpyruvate carboxykinase (ATP): pckA (Q91_1439).
  (S)-Malate <=> Pyruvate + CO2. (S)-Malate + NADP+ <=> Pyruvate + CO2 + NADPH + H+ (R00216, EC 1.1.1.40). Catalysed by malate dehydrogenase (oxaloacetate-decarboxylating)(NADP+): Q91_0522.
